Organism: Rattus norvegicus
Source: TargetScanHuman 8.0
Method: default predictions from seed matches in 3' UTRs; a lower score predicts stronger repression; sites lie in this species' sequence aligned to the human 3' UTR, and genes are matched by the human symbol

Cumulative weighted context++ score -0.4 or lower (172):
Adgrl3, Ammecr1, Ank1, Ankrd54, Arhgap42, Arhgef3, Arl6ip5, Baz1b, Bltp3a, Bnip3l, C10orf118, C12orf43, C6orf47, Casp3, Ccdc85c, Ccnd3, Celf5, Clcn2, Clk3, Clmp, Cln5, Clns1a, Clock, Clvs1, Cnot8,
Ctdspl2, Ctsh, Dcp1a, Dcun1d4, Dek, Dennd6a, Desi2, Dusp16, Dvl2, Elmod3, Emb, En2, Epha8, Eri1, Ezh2, Fam222b, Fbxo41, Fbxo46, Fem1c, Fermt2, Foxc1, Foxp4, Fpgs, Gatad2a, Gbx2,
Glcci1, Gng2, Gpihbp1, Gpr135, Gtpbp1, Hspa4l, Iglon5, Impact, Ina, Jazf1, Jmjd8, Kbtbd4, Kdm6b, Klf11, Kmt5b, L3mbtl3, Lhx1, Lin52, LRP5L, Lrrc14b, Lypla1, Lzts3, Macf1, Maneal, Map2k7,
Map3k11, Mbtps2, Mcu, Mgat5b, Mical3, Mllt6, Mon2, Mrps18b, Ndufaf2, Neurod1, Nf2, Nfia, Nfib, Nfix, Nnat, Nppc, Nrg2, Nsmf, Pabpc1l2a, Pabpc1l2b, Pdap1, Pde7b, Pdik1l, Pdpk1, Per2,
Phf5a, Pip4k2c, Pld2, Pllp, Plxnb2, Ppard, Ppargc1a, Ppip5k1, Ppp6r3, Prrt4, Prss46, Psd, Psmf1, Ptk2, Pxk, Rad18, Ralgps1, Rara, Rassf8, Rcan2, Rgma, Rhoc, Rims2, Rmnd5a, Rock2,
RP11-181C3.1, RP5-850E9.3, Rtn4rl2, Seh1l, Septin11, Sertad4, Sfmbt2, Sh2b3, Sin3a, Sirt1, Slc10a7, Slc17a7, Slc35f1, Slx4, Sncaip, Sncb, Sox12, Sox4, Srrm4, St6galnac4, Stk4, Sys1, Szrd1, Tcf4, Thap11,
Thrb, Tiparp, Tmem198, Tmtc4, Tom1, Tp53inp2, Tram2, Unc5d, Upf2, Usp10, Usp47, Vapb, Vstm2l, Vwc2l, Ypel4, Zbtb8a, Zcchc14, Zfat, Zfp36l2, ZNF275, ZNF385A, ZNF784

Score from -0.4 to -0.2 (203):
6430548M08Rikl Aak1 Acvr2b Aebp2 Aff3 Ago1 Ago4 Ahdc1 Amigo1 Ankfy1 Ankrd13b Ano10 Appbp2 Arl5b Arrdc3 Atp11c Bhlhe40 Btg1 C11orf57 C16orf47 C19orf66 Caln1 Cbfa2t2 Ccar2 Ccne1
Cdk8 Cdr2l Cotl1 Daam2 Dach1 Dcun1d2 Dcx Dennd1a Dgke Dhdds Dlg3 Dmrt2 Dtx1 Dtx4 Ebf1 Efnb3 Eif3j Elf2 Erbb4 Fabp3 Fahd2a Fam107b Fam219b Fbxo10 Flnb
Frmd4a Fsd1 Gab2 Galntl6 Ggcx Gnai2 Gphn Gpr3 Gprin3 Grb7 Grid1 H2AFX H3f3b Hdac4 Hif1a Hk1 Hmga1 Hs6st3 Ier5l Iqsec1 Jmjd1c Josd1 Kank1 Kat6a Kat6b
Kdm5c Kiaa0930 KIAA1468 Kif21b Kif26a Klf12 Klhl18 Kmt2c Leng8 Lhfpl3 Limk1 Lman1 Lratd1 Lsm14a Maml1 Mapk10 Mapk6 Mapkbp1 Marcks Mbtd1 Mctp1 Med26 Mfap3 Mier2 Mier3
Mims2 Mocs1 Mtcl2 Myef2 Nebl Nexmif Nova1 Nova2 Nptx1 Ntm Pan3 Pcgf3 Pclo Pde3a Peds1 Peli3 Phactr4 Phc1 Phox2b Pld5 Ppm1l Prox1 Prpf40a Psd2 Psen1
Psme3 Ptp4a1 Ptpn11 Pwwp2a Rab22a Rab3il1 Rb1cc1 Rbpj Rela Repin1 Rhbdd1 Ribc1 Rims4 Rnf222 Rps6ka1 Rpusd1 Rtl6 Ruvbl1 Scai Scn1b Scrn1 Scrt1 Sdc3 Sema4c Sez6l2
Sfswap Sgta Slc16a2 Slc20a1 Slc6a8 Slco3a1 Smap2 Snap25 Sntb2 Snx30 Sobp Socs6 Sorbs2 Spred1 Srsf6 Stox2 Syngr2 Syngr3 Tbc1d4 Tceal3 Tceal5 Tcf7l1 Tet2 Thrap3 Tmem132c
Tmem178b Tmem184a TMEM189-UBE2V1 Tmod2 Tp53inp1 Trim62 Tulp4 Ube2v1 Unc5a Usp39 Vdac2 Vezf1 Vim Vps26a Wnk2 Wwc1 Xrn1 Yipf5 Zbtb4 Zc3h7b Zer1 Zfp282 Zfp292 Zfpm2 Zik1
Zmiz1 Zmynd11 Znrd2

Score weaker than -0.2, or not scored (162):
Arglu1 Ino80 Gatad2b Ube2q1 Msi1 Kcnk3 Msh6 Cpeb4 Parp2 Cinp Myo1c Tbl3 Sesn3 Tubb6 Ccnl2 Clip1 Brpf3 Kpna3 Smurf1 Cacul1 Fcmr Limch1 Vps53 Pcyt2 Patz1
Gins2 Stag1 Hoxd12 Dcbld2 Raver1 Mogs Arhgap35 Gk5 Ing1 Zfp746 Snx33 Tnrc6b Pitpnm3 Adcyap1r1 Tsr1 Plekhm1 Lgi4 Megf11 Cyb5r1 Parp8 Ubp1 Mief2 Ptpn4 Sec22a Eid1
Castor2 Reln Bcl9l Ip6k1 Kcnh1 Rsf1 Eef1akmt3 Creb1 Iqsec2 Dpy19l1 Socs5 Fign Mink1 Slc4a8 Grhpr Ptpmt1 Chd6 Srgap3 Trps1 Satb1 Usp49 Ldlrad4 ARHGAP19-SLIT1 Tcf12 Scyl2
Plxna4 Fosb Lnpep Stxbp5 Hipk1 Prpf4b C1orf27 Akap13 Zeb2 Ildr2 Ctif Rims3 Thra Senp1 Bysl Asxl3 Mxd4 Lcor Kdm5a Lonrf3 Gfra1 Lrrc75a Mex3a Tenm4 Nsun3
Mtus2 Arfgef2 Mxd1 Cacna2d1 Nipbl Ciz1 Adamtsl3 Rimkla Pappa Zfp394 ZNF74 Cadm1 Camk2n1 Prr3 Usp14 Zfp148 Gmppb Gas7 Arhgef40 Gid4 Hipk3 Mtf2 Speg Ess2 Sv2a
Ttll12 Ahcyl2 Scn3b Arrb1 Phf21a Prmt7 Dnmt3a Kcnk15 Nphp3 Zbtb20 Tspan31 Smg1 Onecut2 Tnik Eng Frmpd3 Zbtb44 Plch2 Gabrb1 Tom1l2 Phkg2 Tjp1 Pcnx1 Rnf38 Scn8a
Asxl2 Mlxip Foxd1 Acvr2a Rnf126 Ncoa1 Celsr3 Cnot6l Adgrl1 Nbea Ywhah Zfp609

microRNA family: miR-138-5p (seed GCUGGUG)
Members: rno-miR-138-5p AGCUGGUGUUGUGAAUCAGGCCG
